GDP-L-fucose biosynthesis via de novo pathway in Spheniscus mendiculus

Class: Nucleotide-sugar biosynthesis. Proteins placed by automatic annotation (unreviewed entries).

Sub-pathway: GDP-L-fucose from GDP-alpha-D-mannose
Step 1 of 2: GDP-mannose 4,6-dehydratase (EC 4.2.1.47). Genes: Gmds (FQV24_0005022, A0A8J4MJF5)
  GDP-alpha-D-mannose = GDP-4-dehydro-alpha-D-rhamnose + H2O [RHEA:23820]
Step 2 of 2: GDP-L-fucose synthase (EC 1.1.1.271). Genes: TSTA3 (FQV24_0001388, A0A8J4IMI4)
  GDP-beta-L-fucose + NADP(+) = GDP-4-dehydro-alpha-D-rhamnose + NADPH + H(+) [RHEA:18885]
